Dimethylallyl diphosphate biosynthesis in Pacificimonas flava

Class: Isoprenoid biosynthesis. Proteins placed by automatic annotation (unreviewed entries).

Sub-pathway: dimethylallyl diphosphate from (2E)-4-hydroxy-3-methylbutenyl diphosphate
Step 1 of 1: 4-hydroxy-3-methylbut-2-enyl diphosphate reductase (EC 1.17.7.4). Genes: ispH (C725_1139, M2U5G2), ispH (B5C34_02500, A0A219B2T0)
  isopentenyl diphosphate + 2 oxidized [2Fe-2S]-[ferredoxin] + H2O = (2E)-4-hydroxy-3-methylbut-2-enyl diphosphate + 2 reduced [2Fe-2S]-[ferredoxin] + 2 H(+) [RHEA:24488]
  dimethylallyl diphosphate + 2 oxidized [2Fe-2S]-[ferredoxin] + H2O = (2E)-4-hydroxy-3-methylbut-2-enyl diphosphate + 2 reduced [2Fe-2S]-[ferredoxin] + 2 H(+) [RHEA:24825]
